Organism: Olleya Bg11-27, genome GCF_002831645.1 (Bacteroidota); 4 of 8 orthologous groups of one pathway present.

- Gnd, 6-phosphogluconate dehydrogenase (COG0362; EC 1.1.1.44): CW732_RS00370 (WP_101015294.1, 627 aa)
- Rpe, Ribulose-5-phosphate 3-epimerase (COG0036; EC 5.1.3.1): CW732_RS05995 (WP_101016816.1, 220 aa)
- RpiB, Ribose 5-phosphate isomerase B (COG0698; EC 5.3.1.6): CW732_RS02960 (WP_101015764.1, 144 aa)
- TalB, Transaldolase (COG0176; EC 2.2.1.2): CW732_RS10705 (WP_090840428.1, 217 aa)
Not found in this genome: Zwf (COG0364), Pgl (COG0363), RpiA (COG0120), TktA (COG0021)

Pathway or system: Pentose phosphate pathway.
